AMP biosynthesis via de novo pathway in Chlamydomonas incerta

Class: Purine metabolism. Proteins placed by automatic annotation (unreviewed entries).

Sub-pathway: AMP from IMP
Step 1 of 2: adenylosuccinate synthase (EC 6.3.4.4). Genes: PURA (HXX76_010915, A0A835VS41)
  IMP + L-aspartate + GTP = N(6)-(1,2-dicarboxyethyl)-AMP + GDP + phosphate + 2 H(+) [RHEA:15753]
Step 2 of 2: adenylosuccinate lyase (EC 4.3.2.2). Genes: HXX76_002279 (A0A835WAU8)
  (2S)-2-[5-amino-1-(5-phospho-beta-D-ribosyl)imidazole-4-carboxamido]succinate = 5-amino-1-(5-phospho-beta-D-ribosyl)imidazole-4-carboxamide + fumarate [RHEA:23920]
  N(6)-(1,2-dicarboxyethyl)-AMP = fumarate + AMP [RHEA:16853]
